Pathway: Peroxisome - Sulfolobus acidocaldarius SUSAZ
KEGG pathway sacs04146
Organism: Sulfolobus acidocaldarius SUSAZ (Prokaryotes > Archaea > Thermoproteota > Sulfolobus)
Genes are placed on KEGG's reference pathway by orthology. The organism may not use every step.
Class: Cellular Processes > Transport and catabolism

[Genes]
* SUSAZ_05305: hypothetical protein [K01897; EC 6.2.1.3]
* SUSAZ_05370: acyl-CoA synthetase [K01897; EC 6.2.1.3]
* SUSAZ_09075: AMP-dependent synthetase [K01897; EC 6.2.1.3]
* SUSAZ_10140: acyl-CoA synthetase [K01897; EC 6.2.1.3]
* SUSAZ_05655: alkyldihydroxyacetonephosphate synthase [K00803; EC 2.5.1.26]
* SUSAZ_11140: mevalonate kinase [K00869; EC 2.7.1.36]
* SUSAZ_11185: isocitrate dehydrogenase [K00031; EC 1.1.1.42]
* SUSAZ_00985: superoxide dismutase [K04564; EC 1.15.1.1]
